# Protein translocation > peroxisome > importomer translocation system > receptor monoubiquitination system

Organism: Daucus carota
Source: MapMan bin assignment (PLAZA 5.0)

Protein translocation > peroxisome > importomer translocation system > receptor monoubiquitination system > ubiquitin ligase component Pex12 (1):
DCAR_023087

Protein translocation > peroxisome > importomer translocation system > receptor monoubiquitination system > membrane anchor component Pex22 (3):
DCAR_012959 DCAR_019211 DCAR_002621

Identifier: 23.4.1.3
Parent bin: Protein translocation > peroxisome > importomer translocation system
Child terms with annotated genes: Protein translocation > peroxisome > importomer translocation system > receptor monoubiquitination system > ubiquitin ligase component Pex12 (1); Protein translocation > peroxisome > importomer translocation system > receptor monoubiquitination system > membrane anchor component Pex22 (3)
